LCK
Organism: Homo sapiens
Modification: phosphorylation
Evidence: text mining, prediction, high-throughput screens or automatic expansion of pathway diagrams; not curated as such by hand; the effect may be indirect
Protein name: Tyrosine-protein kinase Lck

Proteins and sites reported downstream:
1. ABL1: Tyr226 [NCI-PID; PMID 11847100, 16076903, 16787943]; Tyr393 [NCI-PID; PMID 11847100, 16076903, 16787943]; Tyr412 [KEA; PMID 17570479]
2. ABL2: Tyr439 [KEA; PMID 17570479]
3. ACAP2: Tyr750 [KEA; PMID 17570479]
4. ACLY: Tyr672 [KEA; PMID 17570479]
5. CD28: Tyr209 [REACH; PMID 27460989]
6. CDK1: Tyr15 [REACH; PMID 7530044, 8084605]
7. CTTN: Tyr449 [PhosphoNetworks]
8. DOK1: Tyr449 [NCI-PID; PMID 11489946, 11841937, 16537894]
9. EFS: Tyr253 [KEA; PMID 17570479]
10. EGFR: Tyr1016 [NCI-PID; PMID 11160627]; Tyr1069 [NCI-PID; PMID 11160627]; Tyr1092 [NCI-PID; PMID 11160627]; Tyr1110 [NCI-PID; PMID 11160627]; Tyr1172 [NCI-PID; PMID 11160627]; Tyr1197 [NCI-PID; PMID 11160627]
11. ELP3: Tyr202 [KEA; PMID 17570479]
12. EPHA3: Tyr602 [KEA; PMID 17570479]
13. ERBB3: Tyr1199 [KEA; PMID 17570479]
14. ERF: Tyr16 [PhosphoNetworks]
15. FGR: Tyr34 [PhosphoNetworks]; Tyr412 [PhosphoNetworks]
16. FLNB: Tyr2502 [KEA; PMID 17570479]
17. FLT3: Tyr589 [KEA; PMID 17570479]
18. FOXP3: Tyr330 [REACH, Sparser; PMID 24155921]
19. FYB1: Tyr595 [KEA; PMID 17570479]
20. FYN: Tyr420 [Sparser; PMID 33425916]
21. HGS: Tyr216 [KEA; PMID 17570479]
22. HNRNPK: Tyr234 [PhosphoNetworks]
23. INPPL1: Tyr886 [KEA; PMID 17570479]; Tyr986 [KEA; PMID 17570479]
24. JAK3: Tyr506 [RLIMS-P; PMID 10889465]; Tyr981 [KEA; PMID 17570479]
25. JUN: Ser73 [REACH; PMID 28539628]
26. LAT: Tyr64 [REACH, RLIMS-P; PMID 27700984]; Tyr156 [REACH, RLIMS-P; PMID 27700984]
27. LCK: Tyr192 [REACH; PMID 22238634]
28. LPP: Tyr301 [KEA; PMID 17570479]
29. MGRN1: Tyr394 [KEA; PMID 17570479]
30. NGEF: Tyr179 [NCI-PID; PMID 11336673, 15848799]
31. PDCD1: Tyr223 [Reactome]; Tyr248 [Reactome]
32. PECAM1: Tyr663 [Reactome]
33. PLCG1: Tyr771 [KEA; PMID 17570479]
34. PPP2CB: Tyr307 [Reactome]
35. PSTPIP1: Tyr345 [KEA; PMID 17570479]
36. PTK2: Tyr397 [NCI-PID; PMID 10753828, 11369622, 12590707, 15728464]
37. PTPN22: Tyr536 [REACH, Sparser; PMID 33717184]
38. PTPN6: Tyr63 [PhosphoNetworks]
39. PVR: Tyr398 [KEA; PMID 17570479]
40. RET: Tyr1062 [KEA; PMID 17570479]
41. SENP1: Tyr270 [REACH, Sparser; PMID 35186948]
42. SLC4A1: Tyr21 [KEA; PMID 17570479]; Tyr904 [KEA; PMID 17570479]
43. SNCA: Tyr125 [NCI-PID; PMID 11078745, 12096713]; Ser129 [NCI-PID; PMID 11078745, 12096713]
44. SRC: Tyr419 [REACH; PMID 23219913]
45. STAT3: Tyr705 [NCI-PID; PMID 10815799, 11404481, 9344858, 9484840]
46. STK11: Tyr36 [REACH, Sparser; PMID 28625738]
47. SYK: Tyr526 [KEA; PMID 17570479]
48. TACC1: Tyr533 [KEA; PMID 17570479]
49. TYROBP: Tyr91 [KEA, Reactome; PMID 17570479]; Tyr102 [Reactome]
50. YAP1: Tyr407 [Sparser; PMID 29903769]
51. ZNF264: Tyr343 [KEA; PMID 17570479]; Tyr511 [KEA; PMID 17570479]